Biosynthesis of siderophore group nonribosomal peptides - Mycolicibacterium gilvum PYR-GCK
KEGG pathway mgi01053
Organism: Mycolicibacterium gilvum PYR-GCK (Prokaryotes > Bacteria > Actinomycetota > Mycolicibacterium)
The steps and any description are KEGG's general ones. This genome's genes are matched to them by orthology.
Class: Metabolism > Metabolism of terpenoids and polyketides

[Reactions]
Chorismate <=> Isochorismate (R01717, EC 5.4.4.2). Catalysed by isochorismate synthase: Mflv_4680.
2,3-Dihydroxybenzoate => Enterochelin. 6 ATP + 3 2,3-Dihydroxybenzoate + 3 L-Serine <=> Enterochelin + 6 AMP + 6 Diphosphate (R07644, EC 6.3.2.14). Catalysed by enterobactin synthetase component D / holo-[acyl-carrier protein] synthase: Mflv_4029.

[Other genes on the map]
Mflv_2691: AMP-dependent synthetase and ligase [K04787; EC 6.3.2.-]
Mflv_2692: amino acid adenylation domain [K04788]
Mflv_2696: amino acid adenylation domain [K04789]
Mflv_2694: beta-ketoacyl synthase [K04790]
Mflv_2695: acyl transferase region [K04791]
Mflv_2697: amino acid adenylation domain [K04792]
Mflv_2698: FAD dependent oxidoreductase [K04793]
